Peroxisomal fatty acid beta-oxidation in Fusarium langsethiae

Class: Lipid metabolism. Proteins placed by automatic annotation (unreviewed entries).

Member: acyl-CoA oxidase (EC 1.3.3.6). Genes: FLAG1_09670 (A0A0M9EPZ0)
  a 2,3-saturated acyl-CoA + O2 = a (2E)-enoyl-CoA + H2O2 [RHEA:38959]
